Phospholipid metabolism in Cysteiniphilum litorale

Class: Lipid metabolism. Proteins placed by automatic annotation (unreviewed entries).

Member: acyl phosphate:glycerol-3-phosphate acyltransferase (EC 2.3.1.275). Genes: plsY (GCM10010995_04590, A0A8J3E855)
  an acyl phosphate + sn-glycerol 3-phosphate = a 1-acyl-sn-glycero-3-phosphate + phosphate [RHEA:34075]
Member: phosphate acyltransferase (EC 2.3.1.274). Genes: plsX (GCM10010995_11050, A0A8J3E843)
  a fatty acyl-[ACP] + phosphate = an acyl phosphate + holo-[ACP] [RHEA:42292]
